# Lipoic acid metabolism - Planococcus shixiaomingii
KEGG pathway pshx00785
Organism: Planococcus shixiaomingii (Prokaryotes > Bacteria > Bacilli > Planococcus)
Projected from a reference pathway through KEGG orthologs, so not all of it need apply to this organism.
Only part of this genome's gene assignments is listed here.
Class: Metabolism > Metabolism of cofactors and vitamins

Pyruvate oxidation, pyruvate => acetyl-CoA (module M00307, complete in this genome):
1. Pyruvate + Thiamin diphosphate => 2-(alpha-Hydroxyethyl)thiamine diphosphate. Pyruvate + Thiamin diphosphate <=> 2-(alpha-Hydroxyethyl)thiamine diphosphate + CO2 (R00014, EC 1.2.4.1). Catalysed by pyruvate dehydrogenase E1 component subunit alpha: pdhA (QWY21_13365); pyruvate dehydrogenase E1 component subunit beta: QWY21_13360.
2. 2-(alpha-Hydroxyethyl)thiamine diphosphate + Enzyme N6-(lipoyl)lysine <=> [Dihydrolipoyllysine-residue acetyltransferase] S-acetyldihydrolipoyllysine + Thiamin diphosphate (R03270, EC 1.2.4.1). Catalysed by pyruvate dehydrogenase E1 component subunit alpha: pdhA; pyruvate dehydrogenase E1 component subunit beta: QWY21_13360.
3. [Dihydrolipoyllysine-residue acetyltransferase] S-acetyldihydrolipoyllysine => Acetyl-CoA + Enzyme N6-(dihydrolipoyl)lysine. Acetyl-CoA + Enzyme N6-(dihydrolipoyl)lysine <=> CoA + [Dihydrolipoyllysine-residue acetyltransferase] S-acetyldihydrolipoyllysine (R02569, EC 2.3.1.12). Catalysed by pyruvate dehydrogenase E2 component (dihydrolipoyllysine-residue acetyltransferase): QWY21_12160, QWY21_13355.
  Alternative to steps 1-3: Pyruvate => Acetyl-CoA. Pyruvate + CoA + NAD+ <=> Acetyl-CoA + CO2 + NADH + H+ (R00209, EC 1.2.1.104). Catalysed by pyruvate dehydrogenase E1 component subunit alpha: pdhA; pyruvate dehydrogenase E1 component subunit beta: QWY21_13360; dihydrolipoyl dehydrogenase: lpdA (QWY21_08690), lpdA (QWY21_12155), lpdA (QWY21_13350); pyruvate dehydrogenase E2 component (dihydrolipoyllysine-residue acetyltransferase): QWY21_12160, QWY21_13355.
4. Enzyme N6-(dihydrolipoyl)lysine <=> Enzyme N6-(lipoyl)lysine. Enzyme N6-(dihydrolipoyl)lysine + NAD+ <=> Enzyme N6-(lipoyl)lysine + NADH + H+ (R07618, EC 1.8.1.4). Catalysed by dihydrolipoyl dehydrogenase: lpdA.

Glycine cleavage system (module M00621, complete in this genome):
1. Glycine + Lipoylprotein <=> [Protein]-S8-aminomethyldihydrolipoyllysine + CO2 (R03425, EC 1.4.4.2). Catalysed by glycine cleavage system P protein (glycine dehydrogenase) subunit 1: gcvPA (QWY21_08555); glycine cleavage system P protein (glycine dehydrogenase) subunit 2: gcvPB (QWY21_08560).
2. [Protein]-S8-aminomethyldihydrolipoyllysine + Tetrahydrofolate <=> Dihydrolipoylprotein + 5,10-Methylenetetrahydrofolate + Ammonia (R04125, EC 2.1.2.10). Catalysed by glycine cleavage system T protein (aminomethyltransferase): gcvT (QWY21_08550).
3. Dihydrolipoylprotein <=> Lipoylprotein. Dihydrolipoylprotein + NAD+ <=> Lipoylprotein + NADH + H+ (R03815, EC 1.8.1.4). Catalysed by dihydrolipoyl dehydrogenase: lpdA.
4. From the substrate of step 2: Glycine + Tetrahydrofolate => Ammonia + 5,10-Methylenetetrahydrofolate. Glycine + Tetrahydrofolate + NAD+ <=> 5,10-Methylenetetrahydrofolate + Ammonia + CO2 + NADH + H+ (R01221, EC 1.4.1.27). Catalysed by glycine cleavage system P protein (glycine dehydrogenase) subunit 1: gcvPA; glycine cleavage system P protein (glycine dehydrogenase) subunit 2: gcvPB; dihydrolipoyl dehydrogenase: lpdA; glycine cleavage system T protein (aminomethyltransferase): gcvT; glycine cleavage system H protein: gcvH (QWY21_06440).

Lipoic acid biosynthesis, animals and bacteria, octanoyl-ACP => dihydrolipoyl-H => dihydrolipoyl-E2 (module M00883, complete in this genome):
1. Octanoyl-[acp] => [Glycine cleavage system H]-N6-octanoyl-L-lysine. Octanoyl-[acp] + Glycine cleavage system H <=> [Glycine cleavage system H]-N6-octanoyl-L-lysine + Acyl-carrier protein (R12428, EC 2.3.1.181). Catalysed by lipoyl(octanoyl) transferase: QWY21_04840.
2. [Glycine cleavage system H]-N6-octanoyl-L-lysine => Dihydrolipoylprotein. [Glycine cleavage system H]-N6-octanoyl-L-lysine + [Fe-S] cluster scaffold protein carrying a [4Fe-4S]2+ cluster + 2 S-Adenosyl-L-methionine + 2 Reduced [2Fe-2S] ferredoxin + 8 H+ <=> Dihydrolipoylprotein + [Fe-S] cluster scaffold protein + 2 Hydrogen sulfide + 4 Fe2+ + 2 L-Methionine + 2 5'-Deoxyadenosine + 2 Oxidized [2Fe-2S] ferredoxin (R12424, EC 2.8.1.8). Catalysed by lipoyl synthase: lipA (QWY21_04845).
3. Dihydrolipoylprotein => Enzyme N6-(dihydrolipoyl)lysine. Dihydrolipoylprotein + Lipoyl-carrier protein E2 <=> Glycine cleavage system H + Enzyme N6-(dihydrolipoyl)lysine (R12432, EC 2.3.1.204). Catalysed by lipoyl-[GcvH]:protein N-lipoyltransferase: QWY21_15835.

Further reactions:
  [Lipoyl-carrier protein E2]-N6-octanoyl-L-lysine => Enzyme N6-(dihydrolipoyl)lysine. [Lipoyl-carrier protein E2]-N6-octanoyl-L-lysine + [Fe-S] cluster scaffold protein carrying a [4Fe-4S]2+ cluster + 2 S-Adenosyl-L-methionine + 2 Reduced [2Fe-2S] ferredoxin + 8 H+ <=> Enzyme N6-(dihydrolipoyl)lysine + [Fe-S] cluster scaffold protein + 2 Hydrogen sulfide + 4 Fe2+ + 2 L-Methionine + 2 5'-Deoxyadenosine + 2 Oxidized [2Fe-2S] ferredoxin (R12423, EC 2.8.1.8). Catalysed by lipoyl synthase: lipA.
  Links Enzyme N6-(dihydrolipoyl)lysine + 2-Methylpropanoyl-CoA and [Dihydrolipoyllysine-residue (2-methylpropanoyl)transferase] S-(2-methylpropanoyl)dihydrolipoyllysine. 2-Methylpropanoyl-CoA + Enzyme N6-(dihydrolipoyl)lysine <=> CoA + [Dihydrolipoyllysine-residue (2-methylpropanoyl)transferase] S-(2-methylpropanoyl)dihydrolipoyllysine (R02662, EC 2.3.1.168). Catalysed by 2-oxoisovalerate dehydrogenase E2 component (dihydrolipoyl transacylase): QWY21_08705.
  Links Enzyme N6-(dihydrolipoyl)lysine + (S)-2-Methylbutanoyl-CoA and [Dihydrolipoyllysine-residue (2-methylpropanoyl)transferase] S-(2-methylbutanoyl)dihydrolipoyllysine. (S)-2-Methylbutanoyl-CoA + Enzyme N6-(dihydrolipoyl)lysine <=> CoA + [Dihydrolipoyllysine-residue (2-methylpropanoyl)transferase] S-(2-methylbutanoyl)dihydrolipoyllysine (R03174, EC 2.3.1.168). Catalysed by 2-oxoisovalerate dehydrogenase E2 component (dihydrolipoyl transacylase): QWY21_08705.
  Links Enzyme N6-(dihydrolipoyl)lysine + 3-Methylbutanoyl-CoA and [Dihydrolipoyllysine-residue (2-methylpropanoyl)transferase] S-(3-methylbutanoyl)dihydrolipoyllysine. 3-Methylbutanoyl-CoA + Enzyme N6-(dihydrolipoyl)lysine <=> CoA + [Dihydrolipoyllysine-residue (2-methylpropanoyl)transferase] S-(3-methylbutanoyl)dihydrolipoyllysine (R04097, EC 2.3.1.168). Catalysed by 2-oxoisovalerate dehydrogenase E2 component (dihydrolipoyl transacylase): QWY21_08705.
  2-Oxoglutarate + Thiamin diphosphate => 3-Carboxy-1-hydroxypropyl-ThPP. 2-Oxoglutarate + Thiamin diphosphate <=> 3-Carboxy-1-hydroxypropyl-ThPP + CO2 (R00621, EC 1.2.4.2). Catalysed by 2-oxoglutarate dehydrogenase E1 component: QWY21_11440.
  3-Carboxy-1-hydroxypropyl-ThPP + Enzyme N6-(lipoyl)lysine <=> [Dihydrolipoyllysine-residue succinyltransferase] S-succinyldihydrolipoyllysine + Thiamin diphosphate (R03316, EC 1.2.4.2). Catalysed by 2-oxoglutarate dehydrogenase E1 component: QWY21_11440.
  Links Thiamin diphosphate + 3-Methyl-2-oxobutanoic acid and 2-Methyl-1-hydroxypropyl-ThPP. 3-Methyl-2-oxobutanoic acid + Thiamin diphosphate <=> 2-Methyl-1-hydroxypropyl-ThPP + CO2 (R07599, EC 1.2.4.4). Catalysed by 2-oxoisovalerate dehydrogenase E1 component subunit alpha: QWY21_08695; 2-oxoisovalerate dehydrogenase E1 component subunit beta: QWY21_08700.
  Links 2-Methyl-1-hydroxypropyl-ThPP + Enzyme N6-(lipoyl)lysine and Thiamin diphosphate + [Dihydrolipoyllysine-residue (2-methylpropanoyl)transferase] S-(2-methylpropanoyl)dihydrolipoyllysine. 2-Methyl-1-hydroxypropyl-ThPP + Enzyme N6-(lipoyl)lysine <=> [Dihydrolipoyllysine-residue (2-methylpropanoyl)transferase] S-(2-methylpropanoyl)dihydrolipoyllysine + Thiamin diphosphate (R07600, EC 1.2.4.4). Catalysed by 2-oxoisovalerate dehydrogenase E1 component subunit alpha: QWY21_08695; 2-oxoisovalerate dehydrogenase E1 component subunit beta: QWY21_08700.
  Links Thiamin diphosphate + 4-Methyl-2-oxopentanoate and 3-Methyl-1-hydroxybutyl-ThPP. 4-Methyl-2-oxopentanoate + Thiamin diphosphate <=> 3-Methyl-1-hydroxybutyl-ThPP + CO2 (R07601, EC 1.2.4.4). Catalysed by 2-oxoisovalerate dehydrogenase E1 component subunit alpha: QWY21_08695; 2-oxoisovalerate dehydrogenase E1 component subunit beta: QWY21_08700.
  Links 3-Methyl-1-hydroxybutyl-ThPP + Enzyme N6-(lipoyl)lysine and Thiamin diphosphate + [Dihydrolipoyllysine-residue (2-methylpropanoyl)transferase] S-(3-methylbutanoyl)dihydrolipoyllysine. 3-Methyl-1-hydroxybutyl-ThPP + Enzyme N6-(lipoyl)lysine <=> [Dihydrolipoyllysine-residue (2-methylpropanoyl)transferase] S-(3-methylbutanoyl)dihydrolipoyllysine + Thiamin diphosphate (R07602, EC 1.2.4.4). Catalysed by 2-oxoisovalerate dehydrogenase E1 component subunit alpha: QWY21_08695; 2-oxoisovalerate dehydrogenase E1 component subunit beta: QWY21_08700.
  Links Thiamin diphosphate + (S)-3-Methyl-2-oxopentanoic acid and 2-Methyl-1-hydroxybutyl-ThPP. (S)-3-Methyl-2-oxopentanoic acid + Thiamin diphosphate <=> 2-Methyl-1-hydroxybutyl-ThPP + CO2 (R07603, EC 1.2.4.4). Catalysed by 2-oxoisovalerate dehydrogenase E1 component subunit alpha: QWY21_08695; 2-oxoisovalerate dehydrogenase E1 component subunit beta: QWY21_08700.
  Links 2-Methyl-1-hydroxybutyl-ThPP + Enzyme N6-(lipoyl)lysine and Thiamin diphosphate + [Dihydrolipoyllysine-residue (2-methylpropanoyl)transferase] S-(2-methylbutanoyl)dihydrolipoyllysine. 2-Methyl-1-hydroxybutyl-ThPP + Enzyme N6-(lipoyl)lysine <=> [Dihydrolipoyllysine-residue (2-methylpropanoyl)transferase] S-(2-methylbutanoyl)dihydrolipoyllysine + Thiamin diphosphate (R07604, EC 1.2.4.4). Catalysed by 2-oxoisovalerate dehydrogenase E1 component subunit alpha: QWY21_08695; 2-oxoisovalerate dehydrogenase E1 component subunit beta: QWY21_08700.
  [Dihydrolipoyllysine-residue succinyltransferase] S-glutaryldihydrolipoyllysine => Enzyme N6-(dihydrolipoyl)lysine + Glutaryl-CoA. Glutaryl-CoA + Enzyme N6-(dihydrolipoyl)lysine <=> CoA + [Dihydrolipoyllysine-residue succinyltransferase] S-glutaryldihydrolipoyllysine (R02571, EC 2.3.1.61). Catalysed by 2-oxoglutarate dehydrogenase E2 component (dihydrolipoamide succinyltransferase): odhB (QWY21_11435).
  [Dihydrolipoyllysine-residue succinyltransferase] S-succinyldihydrolipoyllysine => Succinyl-CoA + Enzyme N6-(dihydrolipoyl)lysine. Succinyl-CoA + Enzyme N6-(dihydrolipoyl)lysine <=> CoA + [Dihydrolipoyllysine-residue succinyltransferase] S-succinyldihydrolipoyllysine (R02570, EC 2.3.1.61). Catalysed by 2-oxoglutarate dehydrogenase E2 component (dihydrolipoamide succinyltransferase): odhB.
  (R)-Lipoate => Lipoyl-AMP. ATP + (R)-Lipoate <=> Diphosphate + Lipoyl-AMP (R07770, EC 6.3.1.20). Catalysed by lipoate---protein ligase: QWY21_05990.
  Octanoic acid => [Lipoyl-carrier protein E2]-N6-octanoyl-L-lysine. ATP + Octanoic acid + Lipoyl-carrier protein E2 <=> [Lipoyl-carrier protein E2]-N6-octanoyl-L-lysine + AMP + Diphosphate (R12429, EC 6.3.1.20). Catalysed by lipoate---protein ligase: QWY21_05990.
  (R)-Lipoate => Lipoylprotein. ATP + (R)-Lipoate + Glycine cleavage system H <=> Lipoylprotein + AMP + Diphosphate (R12433, EC 6.3.1.20). Catalysed by lipoate---protein ligase: QWY21_05990.
  Dihydrolipoate => Dihydrolipoyl-AMP. ATP + Dihydrolipoate <=> Dihydrolipoyl-AMP + Diphosphate (R12434). Catalysed by lipoate---protein ligase: QWY21_05990.
  (R)-Lipoate => Enzyme N6-(lipoyl)lysine. ATP + (R)-Lipoate + Lipoyl-carrier protein E2 <=> Enzyme N6-(lipoyl)lysine + AMP + Diphosphate (R12449, EC 6.3.1.20). Catalysed by lipoate---protein ligase: QWY21_05990.

Modules complete in this genome:
  Glycine cleavage system (M00621)
  Pyruvate oxidation, pyruvate => acetyl-CoA (M00307)
  Lipoic acid biosynthesis, animals and bacteria, octanoyl-ACP => dihydrolipoyl-H => dihydrolipoyl-E2 (M00883)
